A KEGG organism pathway
Organism: Streptococcus troglodytae (Prokaryotes > Bacteria > Bacilli > Streptococcus)
Derived from the reference map by orthology, which does not show that the pathway is active here.

[Reactions]
* Oxaloacetate + Propanoyl-CoA <=> 2-Methylcitrate. 2-Methylcitrate + CoA <=> Propanoyl-CoA + Oxaloacetate + H2O (R00931, EC 2.3.3.5). Catalysed by 2-methylcitrate synthase: citZ (SRT_14530).
* (Z)-But-2-ene-1,2,3-tricarboxylate <=> (2S,3R)-3-Hydroxybutane-1,2,3-tricarboxylate. (2S,3R)-3-Hydroxybutane-1,2,3-tricarboxylate <=> (Z)-But-2-ene-1,2,3-tricarboxylate + H2O (R04425, EC 4.2.1.99). Catalysed by aconitate hydratase A / 2-methylisocitrate dehydratase: SRT_14540.
* Propanoyl phosphate <=> Propanoyl-CoA. Propanoyl-CoA + Orthophosphate <=> Propanoyl phosphate + CoA (R00921, EC 2.3.1.8). Catalysed by phosphate acetyltransferase: SRT_09890.
* 2-Oxobutanoate <=> Propanoyl-CoA. 2-Oxobutanoate + CoA <=> Propanoyl-CoA + Formate (R06987, EC 2.3.1.54). Catalysed by formate C-acetyltransferase: pfl (SRT_17050), pf1 (SRT_17060).
* Enzyme N6-(dihydrolipoyl)lysine => Enzyme N6-(lipoyl)lysine. Enzyme N6-(dihydrolipoyl)lysine + NAD+ <=> Enzyme N6-(lipoyl)lysine + NADH + H+ (R07618, EC 1.8.1.4). Catalysed by dihydrolipoyl dehydrogenase: adhD (SRT_01310).
* Propanoate <=> Propanoyl phosphate. ATP + Propanoate <=> ADP + Propanoyl phosphate (R01353, EC 2.7.2.1). Catalysed by acetate kinase: ackA (SRT_02020).
* Acetyl-CoA => Malonyl-CoA. ATP + Acetyl-CoA + HCO3- <=> ADP + Orthophosphate + Malonyl-CoA (R00742, EC 6.4.1.2). Catalysed by acetyl-CoA carboxylase, biotin carboxylase subunit: accC (SRT_03880); acetyl-CoA carboxylase carboxyl transferase subunit alpha: accA (SRT_03900); acetyl-CoA carboxylase carboxyl transferase subunit beta: SRT_03890; acetyl-CoA carboxylase biotin carboxyl carrier protein: bccP (SRT_03860).
* 2-Hydroxybutanoic acid <=> 2-Oxobutanoate. 2-Hydroxybutanoic acid + NAD+ <=> 2-Oxobutanoate + NADH + H+ (R01000, EC 1.1.1.27). Catalysed by L-lactate dehydrogenase: ldh (SRT_09270).
* Hydroxyacetone => Propane-1,2-diol. Propane-1,2-diol + NAD+ <=> Hydroxyacetone + NADH + H+ (R10717, EC 1.1.1.6). Catalysed by glycerol dehydrogenase: gldA (SRT_16200).
* (S)-Lactaldehyde <=> Methylglyoxal. (S)-Lactaldehyde + NAD+ <=> Methylglyoxal + NADH + H+ (R10715, EC 1.1.1.6). Catalysed by glycerol dehydrogenase: gldA.

Name of this pathway: Propanoate metabolism - Streptococcus troglodytae
KEGG pathway strg00640
Class: Metabolism > Carbohydrate metabolism
